OPUNC06G25950 targets
Oryza punctata, PlantRegMap

Method: promoter scan with the factor's binding motif, no further support

Genes with the motif in their promoter (153):
EPlOPUG00000000272, EPlOPUG00000000707, EPlOPUG00000000971, EPlOPUG00000001029, EPlOPUG00000001252, EPlOPUG00000001790, EPlOPUG00000001823, EPlOPUG00000002018, EPlOPUG00000002201, EPlOPUG00000002394, EPlOPUG00000002449, EPlOPUG00000002657, EPlOPUG00000002779, EPlOPUG00000002872, EPlOPUG00000002901, EPlOPUG00000002920, EPlOPUG00000003014, EPlOPUG00000003672, EPlOPUG00000003700, EPlOPUG00000004738, LIP1P, OPUNC01G02330, OPUNC01G09390, OPUNC01G14790, OPUNC01G14800,
OPUNC01G15130, OPUNC01G18240, OPUNC01G20850, OPUNC01G23520, OPUNC01G25760, OPUNC01G30390, OPUNC01G33670, OPUNC01G33680, OPUNC01G35910, OPUNC01G37390, OPUNC01G40920, OPUNC02G02690, OPUNC02G10670, OPUNC02G11670, OPUNC02G13460, OPUNC02G14730, OPUNC02G15290, OPUNC02G15300, OPUNC02G16890, OPUNC02G18010, OPUNC02G20320, OPUNC02G21100, OPUNC02G21290, OPUNC02G22780, OPUNC02G25370,
OPUNC02G26650, OPUNC02G27850, OPUNC03G05340, OPUNC03G06540, OPUNC03G07430, OPUNC03G13310, OPUNC03G17600, OPUNC03G18170, OPUNC03G20670, OPUNC03G26300, OPUNC04G00190, OPUNC04G00970, OPUNC04G07020, OPUNC04G11370, OPUNC04G15440, OPUNC04G16720, OPUNC04G17200, OPUNC04G20410, OPUNC04G20680, OPUNC04G21470, OPUNC04G23980, OPUNC04G24850, OPUNC04G26130, OPUNC05G03610, OPUNC05G06850,
OPUNC05G07440, OPUNC05G08990, OPUNC05G17050, OPUNC05G18930, OPUNC05G21060, OPUNC05G21180, OPUNC05G23630, OPUNC05G23650, OPUNC06G00370, OPUNC06G00490, OPUNC06G08070, OPUNC06G15030, OPUNC06G18310, OPUNC06G20240, OPUNC06G20990, OPUNC07G02740, OPUNC07G04810, OPUNC07G05160, OPUNC07G06240, OPUNC07G07560, OPUNC07G08560, OPUNC07G08960, OPUNC07G09720, OPUNC07G09730, OPUNC07G09880,
OPUNC07G10330, OPUNC07G11990, OPUNC07G12640, OPUNC07G19130, OPUNC07G22230, OPUNC07G23090, OPUNC08G02170, OPUNC08G04620, OPUNC08G05500, OPUNC08G07880, OPUNC08G10500, OPUNC08G11870, OPUNC08G12980, OPUNC08G14170, OPUNC08G19310, OPUNC09G00130, OPUNC09G00480, OPUNC09G00490, OPUNC09G00920, OPUNC09G01320, OPUNC09G05230, OPUNC09G07580, OPUNC09G14930, OPUNC09G15110, OPUNC09G18060,
OPUNC10G00960, OPUNC10G02440, OPUNC10G02670, OPUNC10G03300, OPUNC10G08440, OPUNC10G09290, OPUNC10G14230, OPUNC10G14240, OPUNC10G14570, OPUNC10G14810, OPUNC10G17730, OPUNC11G02320, OPUNC11G04210, OPUNC11G06700, OPUNC11G09680, OPUNC11G09870, OPUNC11G11730, OPUNC12G04180, OPUNC12G04420, OPUNC12G04520, OPUNC12G06270, OPUNC12G09120, OPUNC12G09240, OPUNC12G09780, OPUNC12G11170,
OPUNC12G14550, OPUNC12G16520, OPUNC12G17180
